Pathway: Biosynthesis of various siderophores - Streptomyces phytohabitans
KEGG pathway spih00975
Organism: Streptomyces phytohabitans (Prokaryotes > Bacteria > Actinomycetota > Streptomyces)
Projected from a reference pathway through KEGG orthologs, so not all of it need apply to this organism.
Only part of this genome's gene assignments is listed here.
Class: Metabolism > Biosynthesis of other secondary metabolites

[Reactions]
* Links L-Aspartate 4-semialdehyde and L-2,4-Diaminobutanoate. L-Glutamate + L-Aspartate 4-semialdehyde <=> 2-Oxoglutarate + L-2,4-Diaminobutanoate (R06977, EC 2.6.1.76). Catalysed by diaminobutyrate-2-oxoglutarate transaminase: ectB (ABXR15_22935).
